LPS lipid A biosynthesis in Cellulomonas cellasea DSM 20118

Class: Bacterial outer membrane biogenesis. Proteins placed by automatic annotation (unreviewed entries).

Member: glucosamine-1-phosphate N-acetyltransferase (EC 2.3.1.157); UDP-N-acetylglucosamine diphosphorylase (EC 2.7.7.23). Genes: glmU (Q760_17525, A0A0A0B934)
  alpha-D-glucosamine 1-phosphate + acetyl-CoA = N-acetyl-alpha-D-glucosamine 1-phosphate + CoA + H(+) [RHEA:13725]
  N-acetyl-alpha-D-glucosamine 1-phosphate + UTP + H(+) = UDP-N-acetyl-alpha-D-glucosamine + diphosphate [RHEA:13509]
